# SCAMP3
Organism: Arabidopsis thaliana
Protein name: Secretory carrier-associated membrane protein 1

Ligands in cell-cell communication lists:
AT2G46930: listed by PlantPhoneDB; from STRING